Pathway: Lysine biosynthesis - Tsuneonella dongtanensis
KEGG pathway ado00300
Organism: Tsuneonella dongtanensis (Prokaryotes > Bacteria > Alphaproteobacteria > Tsuneonella)
The steps and any description are KEGG's general ones. This genome's genes are matched to them by orthology.
Class: Metabolism > Amino acid metabolism

[Lysine biosynthesis, succinyl-DAP pathway, aspartate => lysine (module M00016, complete in this genome)]
Step 1: L-Aspartate => 4-Phospho-L-aspartate. ATP + L-Aspartate <=> ADP + 4-Phospho-L-aspartate (R00480, EC 2.7.2.4). Catalysed by aspartate kinase: ask (A6F68_00774).
Step 2: 4-Phospho-L-aspartate => L-Aspartate 4-semialdehyde. L-Aspartate 4-semialdehyde + Orthophosphate + NADP+ <=> 4-Phospho-L-aspartate + NADPH + H+ (R02291, EC 1.2.1.11). Catalysed by aspartate-semialdehyde dehydrogenase: asd2 (A6F68_02390).
Step 3: L-Aspartate 4-semialdehyde => (2S,4S)-4-Hydroxy-2,3,4,5-tetrahydrodipicolinate. L-Aspartate 4-semialdehyde + Pyruvate <=> (2S,4S)-4-Hydroxy-2,3,4,5-tetrahydrodipicolinate + H2O (R10147, EC 4.3.3.7). Catalysed by 4-hydroxy-tetrahydrodipicolinate synthase: dapA (A6F68_01357).
Step 4: (2S,4S)-4-Hydroxy-2,3,4,5-tetrahydrodipicolinate => 2,3,4,5-Tetrahydrodipicolinate. 2,3,4,5-Tetrahydrodipicolinate + NAD+ + H2O <=> (2S,4S)-4-Hydroxy-2,3,4,5-tetrahydrodipicolinate + NADH + H+ (R04198, EC 1.17.1.8). Catalysed by 4-hydroxy-tetrahydrodipicolinate reductase: dapB (A6F68_00005). Alternatively: 2,3,4,5-Tetrahydrodipicolinate + NADP+ + H2O <=> (2S,4S)-4-Hydroxy-2,3,4,5-tetrahydrodipicolinate + NADPH + H+ (R04199, EC 1.17.1.8). Catalysed by 4-hydroxy-tetrahydrodipicolinate reductase: dapB.
Step 5: 2,3,4,5-Tetrahydrodipicolinate => N-Succinyl-2-L-amino-6-oxoheptanedioate. Succinyl-CoA + 2,3,4,5-Tetrahydrodipicolinate + H2O <=> CoA + N-Succinyl-2-L-amino-6-oxoheptanedioate (R04365, EC 2.3.1.117). Catalysed by 2,3,4,5-tetrahydropyridine-2,6-dicarboxylate N-succinyltransferase: dapD (A6F68_01653).
Step 6: N-Succinyl-2-L-amino-6-oxoheptanedioate <=> N-Succinyl-LL-2,6-diaminoheptanedioate. N-Succinyl-LL-2,6-diaminoheptanedioate + 2-Oxoglutarate <=> N-Succinyl-2-L-amino-6-oxoheptanedioate + L-Glutamate (R04475, EC 2.6.1.17). Catalysed by acetylornithine/N-succinyldiaminopimelate aminotransferase: argD (A6F68_00284).
Step 7: N-Succinyl-LL-2,6-diaminoheptanedioate => LL-2,6-Diaminoheptanedioate. N-Succinyl-LL-2,6-diaminoheptanedioate + H2O <=> Succinate + LL-2,6-Diaminoheptanedioate (R02734, EC 3.5.1.18). Catalysed by succinyl-diaminopimelate desuccinylase: dapE_1 (A6F68_00011), dapE_2 (A6F68_00096).
Step 8: LL-2,6-Diaminoheptanedioate <=> meso-2,6-Diaminoheptanedioate (R02735, EC 5.1.1.7). Catalysed by diaminopimelate epimerase: dapF (A6F68_02541).
Step 9: meso-2,6-Diaminoheptanedioate => L-Lysine. meso-2,6-Diaminoheptanedioate <=> L-Lysine + CO2 (R00451, EC 4.1.1.20). Catalysed by diaminopimelate decarboxylase: lysA (A6F68_01554), btrK (A6F68_02283).

[Further reactions]
- meso-2,6-Diaminoheptanedioate => UDP-N-acetylmuramoyl-L-alanyl-gamma-D-glutamyl-meso-2,6-diaminopimelate. ATP + UDP-N-acetylmuramoyl-L-alanyl-D-glutamate + meso-2,6-Diaminoheptanedioate <=> ADP + Orthophosphate + UDP-N-acetylmuramoyl-L-alanyl-gamma-D-glutamyl-meso-2,6-diaminopimelate (R02788, EC 6.3.2.13). Catalysed by UDP-N-acetylmuramoyl-L-alanyl-D-glutamate--2,6-diaminopimelate ligase: murE (A6F68_01498).
- UDP-N-acetylmuramoyl-L-alanyl-gamma-D-glutamyl-meso-2,6-diaminopimelate => UDP-N-acetylmuramoyl-L-alanyl-D-glutamyl-6-carboxy-L-lysyl-D-alanyl-D-alanine. ATP + UDP-N-acetylmuramoyl-L-alanyl-gamma-D-glutamyl-meso-2,6-diaminopimelate + D-Alanyl-D-alanine <=> ADP + Orthophosphate + UDP-N-acetylmuramoyl-L-alanyl-D-glutamyl-6-carboxy-L-lysyl-D-alanyl-D-alanine (R04617, EC 6.3.2.10). Catalysed by UDP-N-acetylmuramoyl-tripeptide--D-alanyl-D-alanine ligase: murF (A6F68_01499).
- L-Homoserine <=> L-Aspartate 4-semialdehyde. L-Homoserine + NAD+ <=> L-Aspartate 4-semialdehyde + NADH + H+ (R01773, EC 1.1.1.3). Catalysed by homoserine dehydrogenase: hom (A6F68_00593).
- L-Homoserine <=> L-Aspartate 4-semialdehyde. L-Homoserine + NADP+ <=> L-Aspartate 4-semialdehyde + NADPH + H+ (R01775, EC 1.1.1.3). Catalysed by homoserine dehydrogenase: hom.

[Modules complete in this genome]
- Lysine biosynthesis, succinyl-DAP pathway, aspartate => lysine (M00016)
